Organism: Porphyromonas macacae. Proteins placed by automatic annotation (unreviewed entries).

Sub-pathway: cob(II)yrinate a,c-diamide from sirohydrochlorin (anaerobic route)
Step 6 of 10: cobalt-precorrin-5B (C(1))-methyltransferase (EC 2.1.1.195). Genes: cbiD (HQ47_00795, A0A0A2EBX6)
  Co-precorrin-5B + S-adenosyl-L-methionine = Co-precorrin-6A + S-adenosyl-L-homocysteine [RHEA:26285]
Step 10 of 10: cobyrinate a,c-diamide synthase (glutamine-hydrolyzing) (EC 6.3.5.11). Genes: cbiA (HQ47_00815, A0A0A2EFY5)
  cob(II)yrinate + 2 L-glutamine + 2 ATP + 2 H2O = cob(II)yrinate a,c diamide + 2 L-glutamate + 2 ADP + 2 phosphate + 2 H(+) [RHEA:26289]

Sub-pathway: adenosylcobalamin from cob(II)yrinate a,c-diamide
Step 2 of 7: corrinoid adenosyltransferase (EC 2.5.1.17). Genes: HQ47_03495 (A0A0A2EEX3)
  2 cob(II)alamin + reduced [electron-transfer flavoprotein] + 2 ATP = 2 adenosylcob(III)alamin + 2 triphosphate + oxidized [electron-transfer flavoprotein] + 3 H(+) [RHEA:28671]
  2 cob(II)yrinate a,c diamide + reduced [electron-transfer flavoprotein] + 2 ATP = 2 adenosylcob(III)yrinate a,c-diamide + 2 triphosphate + oxidized [electron-transfer flavoprotein] + 3 H(+) [RHEA:11528]
Step 5 of 7: adenosylcobinamide-phosphate guanylyltransferase (EC 2.7.7.62); adenosylcobinamide kinase (EC 2.7.1.156). Genes: HQ47_02920 (A0A0A2G946)
  adenosylcob(III)inamide phosphate + GTP + H(+) = adenosylcob(III)inamide-GDP + diphosphate [RHEA:22712]
  adenosylcob(III)inamide + ATP = adenosylcob(III)inamide phosphate + ADP + H(+) [RHEA:15769]
  adenosylcob(III)inamide + GTP = adenosylcob(III)inamide phosphate + GDP + H(+) [RHEA:15765]
Step 7 of 7: adenosylcobinamide-GDP ribazoletransferase (EC 2.7.8.26). Genes: cobS (HQ47_02910, A0A0A2E7P9)
  alpha-ribazole 5'-phosphate + adenosylcob(III)inamide-GDP = adenosylcob(III)alamin 5'-phosphate + GMP + H(+) [RHEA:23560]
  alpha-ribazole + adenosylcob(III)inamide-GDP = adenosylcob(III)alamin + GMP + H(+) [RHEA:16049]

Not placed at a step:
Other members. Genes: cobQ (HQ47_08675, A0A0A2E217), cobD (HQ47_08665, A0A0A2E287), HQ47_00805 (A0A0A2EBU8), cbiM (HQ47_02705, A0A0A2EEK3), HQ47_00800 (A0A0A2EFJ9), HQ47_00810 (A0A0A2EJ29)

Pathway: adenosylcobalamin biosynthesis (cofactor biosynthesis) in Porphyromonas macacae.
